Arginine biosynthesis - Clostridium fermenticellae
KEGG pathway cfer00220
Organism: Clostridium fermenticellae (Prokaryotes > Bacteria > Clostridia > Clostridium)
The steps and any description are KEGG's general ones. This genome's genes are matched to them by orthology.
Class: Metabolism > Amino acid metabolism

## Arginine biosynthesis, ornithine => arginine (module M00844, complete in this genome)
(1) Carbamoyl phosphate + L-Ornithine => L-Citrulline. Carbamoyl phosphate + L-Ornithine <=> Orthophosphate + L-Citrulline (R01398, EC 2.1.3.3). Catalysed by ornithine carbamoyltransferase: argF (D4Z93_00495).
(2) L-Citrulline + L-Aspartate => N-(L-Arginino)succinate. ATP + L-Citrulline + L-Aspartate <=> AMP + Diphosphate + N-(L-Arginino)succinate (R01954, EC 6.3.4.5). Catalysed by argininosuccinate synthase: D4Z93_11340.
(3) N-(L-Arginino)succinate => L-Arginine + Fumarate. N-(L-Arginino)succinate <=> Fumarate + L-Arginine (R01086, EC 4.3.2.1). Catalysed by argininosuccinate lyase: argH (D4Z93_11335).

## Arginine biosynthesis, glutamate => acetylcitrulline => arginine (module M00845, partly present)
(1) L-Glutamate => N-Acetyl-L-glutamate. Reaction R00259. No gene is listed for this step.
(2) N-Acetyl-L-glutamate => N-Acetyl-L-glutamate 5-phosphate. ATP + N-Acetyl-L-glutamate <=> ADP + N-Acetyl-L-glutamate 5-phosphate (R02649, EC 2.7.2.8). Catalysed by acetylglutamate kinase: argB (D4Z93_08440).
(3) N-Acetyl-L-glutamate 5-phosphate => N-Acetyl-L-glutamate 5-semialdehyde. N-Acetyl-L-glutamate 5-semialdehyde + Orthophosphate + NADP+ <=> N-Acetyl-L-glutamate 5-phosphate + NADPH + H+ (R03443, EC 1.2.1.38). Catalysed by N-acetyl-gamma-glutamyl-phosphate reductase: D4Z93_08445.
(4) N-Acetyl-L-glutamate 5-semialdehyde => N-Acetylornithine. N-Acetylornithine + 2-Oxoglutarate <=> N-Acetyl-L-glutamate 5-semialdehyde + L-Glutamate (R02283, EC 2.6.1.11). Catalysed by acetylornithine/N-succinyldiaminopimelate aminotransferase: D4Z93_08435.
(5) N-Acetylornithine + Carbamoyl phosphate => N-Acetyl-L-citrulline. Reaction R07245. No gene is listed for this step.
(6) N-Acetyl-L-citrulline => L-Citrulline. Reaction R09107. No gene is listed for this step.
(7) L-Citrulline + L-Aspartate => N-(L-Arginino)succinate. Reaction R01954 (D4Z93_11340), as in step 2 of module M00844.
(8) N-(L-Arginino)succinate => L-Arginine + Fumarate. Reaction R01086 (argH), as in step 3 of module M00844.

## Ornithine-ammonia cycle (module M00978, partly present)
(1) Ammonia => L-Glutamine. ATP + L-Glutamate + Ammonia <=> ADP + Orthophosphate + L-Glutamine (R00253, EC 6.3.1.2). Catalysed by glutamine synthetase: D4Z93_12650.
(2) L-Glutamine => Carbamoyl phosphate. 2 ATP + L-Glutamine + HCO3- + H2O <=> 2 ADP + Orthophosphate + L-Glutamate + Carbamoyl phosphate (R00575, EC 6.3.5.5). Catalysed by carbamoyl-phosphate synthase large subunit: carB (D4Z93_03920), D4Z93_07375; carbamoyl-phosphate synthase small subunit: D4Z93_03915, D4Z93_07380.
(3) Carbamoyl phosphate => L-Citrulline. Reaction R01398 (argF), as in step 1 of module M00844.
(4) L-Citrulline => N-(L-Arginino)succinate. Reaction R01954 (D4Z93_11340), as in step 2 of module M00844.
(5) N-(L-Arginino)succinate => L-Arginine. Reaction R01086 (argH), as in step 3 of module M00844.
(6) L-Arginine => CO2 + Ammonia. Reaction R13308. No gene is listed for this step.

## Further reactions
* L-Arginine => L-Ornithine + Urea. L-Arginine + H2O <=> L-Ornithine + Urea (R00551, EC 3.5.3.1). Catalysed by arginase: rocF (D4Z93_06975).
* L-Glutamate <=> Ammonia. L-Glutamate + NADP+ + H2O <=> 2-Oxoglutarate + Ammonia + NADPH + H+ (R00248, EC 1.4.1.4). Catalysed by glutamate dehydrogenase (NADP+): D4Z93_07135.
* L-Glutamine => Ammonia. L-Glutamine + H2O <=> L-Glutamate + Ammonia (R00256, EC 6.3.5.5). Catalysed by carbamoyl-phosphate synthase large subunit: carB, D4Z93_07375; carbamoyl-phosphate synthase small subunit: D4Z93_03915, D4Z93_07380.
* 2-Oxoglutarate => L-Glutamate. L-Aspartate + 2-Oxoglutarate <=> Oxaloacetate + L-Glutamate (R00355, EC 2.6.1.1). Catalysed by aspartate aminotransferase: D4Z93_11150, D4Z93_05980; aspartate aminotransferase: D4Z93_02175, D4Z93_11895.

## Modules complete in this genome
* Arginine biosynthesis, ornithine => arginine (M00844)
